Organism: Aliiruegeria haliotis. Proteins placed by automatic annotation (unreviewed entries).

Sub-pathway: formate from pyruvate
Step 1 of 1: formate C-acetyltransferase (EC 2.3.1.54). Genes: CLV78_11196 (A0A2T0RII6)
  formate + acetyl-CoA = pyruvate + CoA [RHEA:11844]

Pathway: pyruvate fermentation (fermentation) in Aliiruegeria haliotis.
